DTTP biosynthesis in Shewanella insulae

Class: Pyrimidine metabolism. Proteins placed by automatic annotation (unreviewed entries).

Member: thymidylate synthase (EC 2.1.1.45). Genes: thyA (GNT65_04985, A0A6L7HY03)
  dUMP + (6R)-5,10-methylene-5,6,7,8-tetrahydrofolate = 7,8-dihydrofolate + dTMP [RHEA:12104]
